Porphyrin metabolism - Torulaspora delbrueckii
KEGG pathway tdl00860
Organism: Torulaspora delbrueckii (Eukaryotes > Fungi > Ascomycetes > Saccharomycetes)
Genes are placed on KEGG's reference pathway by orthology. The organism may not use every step.
Class: Metabolism > Metabolism of cofactors and vitamins

## Heme biosynthesis, animals and fungi, glycine => heme (module M00868, complete in this genome)
Step 1: Glycine => 5-Aminolevulinate. Succinyl-CoA + Glycine <=> 5-Aminolevulinate + CoA + CO2 (R00830, EC 2.3.1.37). Catalysed by 5-aminolevulinate synthase: TDEL0B01820 (TDEL_0B01820).
Step 2: 5-Aminolevulinate => Porphobilinogen. 2 5-Aminolevulinate <=> Porphobilinogen + 2 H2O (R00036, EC 4.2.1.24). Catalysed by porphobilinogen synthase: TDEL0F02800 (TDEL_0F02800).
Step 3: Porphobilinogen => Hydroxymethylbilane. 4 Porphobilinogen + H2O <=> Hydroxymethylbilane + 4 Ammonia (R00084, EC 2.5.1.61). Catalysed by hydroxymethylbilane synthase: TDEL0B01790 (TDEL_0B01790).
Step 4: Hydroxymethylbilane => Uroporphyrinogen III. Hydroxymethylbilane <=> Uroporphyrinogen III + H2O (R03165, EC 4.2.1.75). Catalysed by uroporphyrinogen-III synthase: TDEL0B03750 (TDEL_0B03750).
Step 5: Uroporphyrinogen III => Coproporphyrinogen III. Uroporphyrinogen III <=> Coproporphyrinogen III + 4 CO2 (R03197, EC 4.1.1.37). Catalysed by uroporphyrinogen decarboxylase: TDEL0D03320 (TDEL_0D03320).
Step 6: Coproporphyrinogen III => Protoporphyrinogen IX. Coproporphyrinogen III + Oxygen <=> Protoporphyrinogen IX + 2 CO2 + 2 H2O (R03220, EC 1.3.3.3). Catalysed by coproporphyrinogen III oxidase: TDEL0D03420 (TDEL_0D03420).
Step 7: Protoporphyrinogen IX => Protoporphyrin. Protoporphyrinogen IX + 3 Oxygen <=> Protoporphyrin + 3 Hydrogen peroxide (R03222, EC 1.3.3.4). Catalysed by protoporphyrinogen/coproporphyrinogen III oxidase: TDEL0H02810 (TDEL_0H02810).
Step 8: Protoporphyrin => Heme. Protoporphyrin + Fe2+ <=> Heme + 2 H+ (R00310, EC 4.98.1.1). Catalysed by protoporphyrin/coproporphyrin ferrochelatase: TDEL0G04040 (TDEL_0G04040).

## Siroheme biosynthesis, glutamyl-tRNA => siroheme (module M00846, partly present)
Step 1: L-Glutamyl-tRNA(Glu) => (S)-4-Amino-5-oxopentanoate. Reaction R04109. No gene is listed for this step.
Step 2: (S)-4-Amino-5-oxopentanoate => 5-Aminolevulinate. Reaction R02272. No gene is listed for this step.
Step 3: 5-Aminolevulinate => Porphobilinogen. Reaction R00036 (TDEL0F02800), as in step 2 of module M00868.
Step 4: Porphobilinogen => Hydroxymethylbilane. Reaction R00084 (TDEL0B01790), as in step 3 of module M00868.
Step 5: Hydroxymethylbilane => Uroporphyrinogen III. Reaction R03165 (TDEL0B03750), as in step 4 of module M00868.
Step 6: Uroporphyrinogen III => Precorrin 2. 2 S-Adenosyl-L-methionine + Uroporphyrinogen III <=> 2 S-Adenosyl-L-homocysteine + Precorrin 2 (R03194, EC 2.1.1.107). Catalysed by uroporphyrin-III C-methyltransferase: TDEL0B02720 (TDEL_0B02720).
Step 7: Precorrin 2 => Sirohydrochlorin. Precorrin 2 + NAD+ <=> Sirohydrochlorin + NADH + H+ (R03947, EC 1.3.1.76). Catalysed by precorrin-2 dehydrogenase / sirohydrochlorin ferrochelatase: TDEL0G03660 (TDEL_0G03660).
Step 8: Sirohydrochlorin => Siroheme. Siroheme + 2 H+ <=> Fe2+ + Sirohydrochlorin (R02864, EC 4.99.1.4). Catalysed by precorrin-2 dehydrogenase / sirohydrochlorin ferrochelatase: TDEL0G03660.

## Heme biosynthesis, bacteria, glutamyl-tRNA => coproporphyrin III => heme (module M00926, partly present)
Step 1: L-Glutamyl-tRNA(Glu) => (S)-4-Amino-5-oxopentanoate. Reaction R04109. No gene is listed for this step.
Step 2: (S)-4-Amino-5-oxopentanoate => 5-Aminolevulinate. Reaction R02272. No gene is listed for this step.
Step 3: 5-Aminolevulinate => Porphobilinogen. Reaction R00036 (TDEL0F02800), as in step 2 of module M00868.
Step 4: Porphobilinogen => Hydroxymethylbilane. Reaction R00084 (TDEL0B01790), as in step 3 of module M00868.
Step 5: Hydroxymethylbilane => Uroporphyrinogen III. Reaction R03165 (TDEL0B03750), as in step 4 of module M00868.
Step 6: Uroporphyrinogen III => Coproporphyrinogen III. Reaction R03197 (TDEL0D03320), as in step 5 of module M00868.
Step 7: Coproporphyrinogen III => Coproporphyrin III. Coproporphyrinogen III + 3 Oxygen <=> Coproporphyrin III + 3 Hydrogen peroxide (R04178, EC 1.3.3.15). Catalysed by protoporphyrinogen/coproporphyrinogen III oxidase: TDEL0H02810.
Step 8: Coproporphyrin III => Fe-coproporphyrin III. Fe-coproporphyrin III + 2 H+ <=> Coproporphyrin III + Fe2+ (R11329, EC 4.99.1.9). Catalysed by protoporphyrin/coproporphyrin ferrochelatase: TDEL0G04040.
Step 9: Fe-coproporphyrin III => Heme. Reaction R11522. No gene is listed for this step.

## Further reactions
  L-Glutamate => L-Glutamyl-tRNA(Glu). tRNA(Glu) + L-Glutamate + ATP <=> L-Glutamyl-tRNA(Glu) + Diphosphate + AMP (R05578, EC 6.1.1.17). Catalysed by glutamyl-tRNA synthetase: TDEL0D06370 (TDEL_0D06370), TDEL0H03500 (TDEL_0H03500).
  Uroporphyrinogen I => Coproporphyrinogen I. Uroporphyrinogen I <=> Coproporphyrinogen I + 4 CO2 (R04972, EC 4.1.1.37). Catalysed by uroporphyrinogen decarboxylase: TDEL0D03320.
  Fe2+ => Fe3+. Oxygen + 4 Fe2+ + 4 H+ <=> 4 Fe3+ + 2 H2O (R00078, EC 1.16.3.1). Catalysed by frataxin: TDEL0G02390 (TDEL_0G02390).
  Heme => Cytochrome c. Cytochrome c <=> Apocytochrome c + Heme (R02480, EC 4.4.1.17). Catalysed by cytochrome c heme-lyase: TDEL0B07380 (TDEL_0B07380), TDEL0H04130 (TDEL_0H04130).
  Heme => Heme O. Heme + H2O + trans,trans-Farnesyl diphosphate <=> Heme O + Diphosphate (R07411, EC 2.5.1.141). Catalysed by heme o synthase: TDEL0A06550 (TDEL_0A06550).
  Heme O => Heme A. Heme O + H2O + 2 Acceptor <=> Heme A + 2 Reduced acceptor (R07412, EC 1.17.99.9). Catalysed by heme a synthase: TDEL0B04270 (TDEL_0B04270).

## Modules complete in this genome
  Heme biosynthesis, animals and fungi, glycine => heme (M00868)
